# Inositol phosphate metabolism - Borreliella garinii CIP 103362
KEGG pathway bgc00562
Organism: Borreliella garinii CIP 103362 (Prokaryotes > Bacteria > Spirochaetota > Borreliella)
Derived from the reference map by orthology, which does not show that the pathway is active here.
Class: Metabolism > Carbohydrate metabolism

## Reactions
  1D-myo-Inositol 3-phosphate => myo-Inositol. 1D-myo-Inositol 3-phosphate + H2O <=> myo-Inositol + Orthophosphate (R01187, EC 3.1.3.25). Catalysed by myo-inositol-1(or 4)-monophosphatase: BLA33_01660.
  Inositol 1-phosphate => myo-Inositol. Inositol 1-phosphate + H2O <=> myo-Inositol + Orthophosphate (R01185, EC 3.1.3.25). Catalysed by myo-inositol-1(or 4)-monophosphatase: BLA33_01660.
  Glycerone phosphate => D-Glyceraldehyde 3-phosphate. D-Glyceraldehyde 3-phosphate <=> Glycerone phosphate (R01015, EC 5.3.1.1). Catalysed by triosephosphate isomerase (TIM): BLA33_04005.
  myo-Inositol 4-phosphate => myo-Inositol. myo-Inositol 4-phosphate + H2O <=> myo-Inositol + Orthophosphate (R01186, EC 3.1.3.25). Catalysed by myo-inositol-1(or 4)-monophosphatase: BLA33_01660.
